Butanoate metabolism - Emydura macquarii macquarii (eastern short-necked turtle)
KEGG pathway emq00650
Organism: Emydura macquarii macquarii (eastern short-necked turtle) (Eukaryotes > Animals > Reptiles > Testudines)
The steps and any description are KEGG's general ones. This genome's genes are matched to them by orthology.
Only part of this genome's gene assignments is listed here.
Class: Metabolism > Carbohydrate metabolism

GABA (gamma-Aminobutyrate) shunt (module M00027, partly present):
1. L-Glutamate => 4-Aminobutanoate. L-Glutamate <=> 4-Aminobutanoate + CO2 (R00261, EC 4.1.1.15). Catalysed by glutamate decarboxylase: GAD1 (137153661), GAD2 (137162497), 137166294.
2. 4-Aminobutanoate <=> Succinate semialdehyde. Reaction R01648 or R10178.
3. Succinate semialdehyde => Succinate. Succinate semialdehyde + NAD+ + H2O <=> Succinate + NADH + H+ (R00713, EC 1.2.1.24). Catalysed by succinate-semialdehyde dehydrogenase: ALDH5A1 (137146335).

Further reactions:
(S)-3-Hydroxy-3-methylglutaryl-CoA => Acetoacetate + Acetyl-CoA. (S)-3-Hydroxy-3-methylglutaryl-CoA <=> Acetyl-CoA + Acetoacetate (R01360, EC 4.1.3.4). Catalysed by hydroxymethylglutaryl-CoA lyase: HMGCL (137143858), HMGCLL1 (137164604).
Acetoacetate <=> (R)-3-Hydroxybutanoate. (R)-3-Hydroxybutanoate + NAD+ <=> Acetoacetate + NADH + H+ (R01361, EC 1.1.1.30). Catalysed by 3-hydroxybutyrate dehydrogenase: BDH1 (137149345), 137149353.
Acetoacetate <=> Acetoacetyl-CoA. Succinyl-CoA + Acetoacetate <=> Succinate + Acetoacetyl-CoA (R00410, EC 2.8.3.5). Catalysed by 3-oxoacid CoA-transferase: OXCT1 (137151233).
Acetoacetate => Acetoacetyl-CoA. ATP + Acetoacetate + CoA <=> AMP + Diphosphate + Acetoacetyl-CoA (R01357, EC 6.2.1.16). Catalysed by acetoacetyl-CoA synthetase: AACS (137147519).
Crotonoyl-CoA <=> (S)-3-Hydroxybutanoyl-CoA. (S)-3-Hydroxybutanoyl-CoA <=> Crotonoyl-CoA + H2O (R03026, EC 4.2.1.17). Catalysed by enoyl-CoA hydratase: ECHS1 (137147063); enoyl-CoA hydratase / 3-hydroxyacyl-CoA dehydrogenase / 3,2-trans-enoyl-CoA isomerase: EHHADH (137147064); enoyl-CoA hydratase / long-chain 3-hydroxyacyl-CoA dehydrogenase: HADHA (137154710).
(S)-3-Hydroxybutanoyl-CoA <=> Acetoacetyl-CoA. (S)-3-Hydroxybutanoyl-CoA + NAD+ <=> Acetoacetyl-CoA + NADH + H+ (R01975, EC 1.1.1.35). Catalysed by 3-hydroxyacyl-CoA dehydrogenase: HADH (137166454); enoyl-CoA hydratase / 3-hydroxyacyl-CoA dehydrogenase / 3,2-trans-enoyl-CoA isomerase: EHHADH.
2-Oxoglutarate => 2-Hydroxyglutarate. 2-Hydroxyglutarate + FAD <=> 2-Oxoglutarate + FADH2 (R03534, EC 1.1.99.2). Catalysed by 2-hydroxyglutarate dehydrogenase: L2HGDH (137157482).
